Glycerolipid metabolism - Lolium rigidum (rigid ryegrass)
KEGG pathway lrd00561
Organism: Lolium rigidum (rigid ryegrass) (Eukaryotes > Plants > Monocots > Grass family)
The steps and any description are KEGG's general ones. This genome's genes are matched to them by orthology.
Class: Metabolism > Lipid metabolism

[Triacylglycerol biosynthesis (module M00089, complete in this genome)]
(1) sn-Glycerol 3-phosphate => 1-Acyl-sn-glycerol 3-phosphate. sn-Glycerol 3-phosphate + Acyl-CoA <=> 1-Acyl-sn-glycerol 3-phosphate + CoA (R00851, EC 2.3.1.15). Catalysed by glycerol-3-phosphate O-acyltransferase: 124706447; glycerol-3-phosphate O-acyltransferase 3/4: 124675342, 124675716, 124701140, 124701174; glycerol-3-phosphate acyltransferase: 124647755, 124650355, 124650384, 124651202, 124651367, 124659529, 124665075, 124666155, 124666776, 124667252, 124668052, 124668177, 124668256, 124668275, 124671862, 124681763, 124686258, 124688363, 124689406, 124689529, 124689531, 124690694, 124699090, 124699098, 124705710.
(2) 1-Acyl-sn-glycerol 3-phosphate => Phosphatidate. Phosphatidate + CoA <=> 1-Acyl-sn-glycerol 3-phosphate + Acyl-CoA (R02241, EC 2.3.1.51). Catalysed by 1-acyl-sn-glycerol-3-phosphate acyltransferase: 124708440, 124708667; lysocardiolipin and lysophospholipid acyltransferase: 124649974, 124650088, 124683268, 124683348; lysophospholipid acyltransferase: 124692421, 124693043; lysophosphatidic acid acyltransferase / lysophosphatidylinositol acyltransferase: 124658303, 124699013, 124699014; TAG lipase / steryl ester hydrolase / phospholipase A2 / LPA acyltransferase: 124660607.
(3) Phosphatidate => 1,2-Diacyl-sn-glycerol. Phosphatidate + H2O <=> 1,2-Diacyl-sn-glycerol + Orthophosphate (R02239, EC 3.1.3.4). Catalysed by phosphatidate phosphatase LPIN: 124702974, 124707610, 124707625; diacylglycerol diphosphate phosphatase / phosphatidate phosphatase: 124649669, 124653661, 124654775, 124663326, 124663387, 124663397, 124665090, 124665546, 124665654, 124665780, 124682401, 124682523, 124707181.
(4) 1,2-Diacyl-sn-glycerol => Triacylglycerol. Triacylglycerol + CoA <=> 1,2-Diacyl-sn-glycerol + Acyl-CoA (R02251, EC 2.3.1.20). Catalysed by diacylglycerol O-acyltransferase 1: 124649089, 124649174, 124683676, 124683685; diacylglycerol O-acyltransferase 2, plant: 124692989, 124707940; diacylglycerol O-acyltransferase 3, plant: 124648787, 124708649; diacylglycerol/phytol O-acyltransferase: 124653283, 124659429.

[Acylglycerol degradation (module M00098, complete in this genome)]
(1) Triacylglycerol => 1,2-Diacyl-sn-glycerol. Triacylglycerol + H2O <=> 1,2-Diacyl-sn-glycerol + Fatty acid (R02250, EC 3.1.1.3). Catalysed by TAG lipase / steryl ester hydrolase / phospholipase A2 / LPA acyltransferase: 124660607.
(2) 1,2-Diacyl-sn-glycerol => 1-Acylglycerol. 1,2-Diacyl-sn-glycerol + H2O <=> 1-Acylglycerol + Fatty acid (R02687, EC 3.1.1.3). Catalysed by TAG lipase / steryl ester hydrolase / phospholipase A2 / LPA acyltransferase: 124660607.
(3) 1-Acylglycerol => Glycerol. 1-Acylglycerol + H2O <=> Glycerol + Fatty acid (R01351, EC 3.1.1.23). Catalysed by acylglycerol lipase: 124652857, 124652901, 124663042, 124666513, 124672696, 124673128, 124678198, 124696221, 124704120, 124704127.

[Sulfoquinovosyldiacylglycerol (SQDG) biosynthesis, glucose-1P => SQDG (module M01048, complete in this genome)]
(1) D-Glucose 1-phosphate => UDP-glucose. UTP + D-Glucose 1-phosphate <=> Diphosphate + UDP-glucose (R00289, EC 2.7.7.9). Catalysed by UTP---glucose-1-phosphate uridylyltransferase: 124647260, 124648716.
(2) UDP-glucose => UDP-6-sulfoquinovose. UDP-glucose + Sulfite <=> UDP-6-sulfoquinovose + H2O (R05775, EC 3.13.1.1). Catalysed by UDP-sulfoquinovose synthase: 124707042.
(3) UDP-6-sulfoquinovose + 1,2-Diacyl-sn-glycerol => Sulfoquinovosyldiacylglycerol. UDP-6-sulfoquinovose + 1,2-Diacyl-sn-glycerol <=> Sulfoquinovosyldiacylglycerol + UDP (R06867). Catalysed by sulfoquinovosyltransferase: 124666140, 124669931, 124674320, 124702002, 124702052.

[Further reactions]
* sn-Glycerol 3-phosphate => Glycerol. sn-Glycerol 3-phosphate + H2O <=> Glycerol + Orthophosphate (R00841, EC 3.1.3.21). Catalysed by (DL)-glycerol-3-phosphatase: 124682825, 124682826, 124682827.
* Glycerol => sn-Glycerol 3-phosphate. ATP + Glycerol <=> ADP + sn-Glycerol 3-phosphate (R00847, EC 2.7.1.30). Catalysed by glycerol kinase: 124673985.
* 1,2-Diacyl-sn-glycerol => Phosphatidate. ATP + 1,2-Diacyl-sn-glycerol <=> ADP + Phosphatidate (R02240, EC 2.7.1.107). Catalysed by diacylglycerol kinase (ATP): 124652134, 124652310, 124654502, 124655328, 124675005, 124682824, 124686130, 124688586, 124688604, 124693318, 124693640, 124698609, 124698621.
* 1,2-Diacyl-3-beta-D-galactosyl-sn-glycerol => Digalactosyl-diacylglycerol. 1,2-Diacyl-3-beta-D-galactosyl-sn-glycerol + UDP-alpha-D-galactose <=> Digalactosyl-diacylglycerol + UDP (R04469, EC 2.4.1.241). Catalysed by digalactosyldiacylglycerol synthase: 124672103, 124675686, 124696885, 124701814, 124702035, 124703335, 124703339.
* Digalactosyl-diacylglycerol => 1,2-Diacyl-3-beta-D-galactosyl-sn-glycerol. Digalactosyl-diacylglycerol + H2O <=> 1,2-Diacyl-3-beta-D-galactosyl-sn-glycerol + D-Galactose (R04470, EC 3.2.1.22). Catalysed by alpha-galactosidase: 124672501, 124672989, 124674140, 124705701, 124705711, 124705714.
* 1,2-Diacyl-3-beta-D-galactosyl-sn-glycerol => 1,2-Diacyl-3-O-[beta-D-galactosyl-(1->6)-beta-D-galactosyl]-sn-glycerol. 2 1,2-Diacyl-3-beta-D-galactosyl-sn-glycerol <=> 1,2-Diacyl-3-O-[beta-D-galactosyl-(1->6)-beta-D-galactosyl]-sn-glycerol + 1,2-Diacyl-sn-glycerol (R04472, EC 2.4.1.184). Catalysed by galactolipid galactosyltransferase: 124703129.
* 1,2-Diacyl-sn-glycerol => 1,2-Diacyl-3-beta-D-galactosyl-sn-glycerol. UDP-alpha-D-galactose + 1,2-Diacyl-sn-glycerol <=> UDP + 1,2-Diacyl-3-beta-D-galactosyl-sn-glycerol (R02691, EC 2.4.1.46). Catalysed by 1,2-diacylglycerol 3-beta-galactosyltransferase: 124652455, 124678127, 124678568, 124689013, 124693403.
* 1,2-Diacyl-sn-glycerol => Triacylglycerol. Phospholipid + 1,2-Diacyl-sn-glycerol <=> Lysophospholipid + Triacylglycerol (R05333, EC 2.3.1.158). Catalysed by phospholipid:diacylglycerol acyltransferase: 124658202.
* D-Glyceraldehyde <=> D-Glycerate. D-Glyceraldehyde + NAD+ + H2O <=> D-Glycerate + NADH + H+ (R01752, EC 1.2.1.3). Catalysed by aldehyde dehydrogenase (NAD+): 124651603, 124652385, 124676766, 124676847, 124685338, 124687486, 124687521, 124688244, 124692476, 124707393; aldehyde dehydrogenase family 7 member A1: 124652846, 124657737.
* D-Glycerate => 3-Phospho-D-glycerate. ATP + D-Glycerate <=> ADP + 3-Phospho-D-glycerate (R01514, EC 2.7.1.31). Catalysed by D-glycerate 3-kinase: 124659971, 124660138.
* Glycerol <=> D-Glyceraldehyde. Glycerol + NADP+ <=> D-Glyceraldehyde + NADPH + H+ (R01041, EC 1.1.1.2). Catalysed by alcohol dehydrogenase (NADP+): 124650478, 124659141, 124659142, 124660753, 124662373, 124665343, 124665681, 124707591, 124707592, 124707593, 124707594, 124707595, 124708481, 124708496.

[Compounds on the reference map, across all species]
UDP-glucose; Acyl-CoA; sn-Glycerol 3-phosphate; D-Glucose 1-phosphate; Glycerone phosphate; Glycerol; Fatty acid; Acyl-[acyl-carrier protein]; Glycerone; 3-Phospho-D-glycerate; D-Glycerate; Phosphatidate; Triacylglycerol; D-Glyceraldehyde; 2-Phospho-D-glycerate; 1,2-Diacyl-sn-glycerol; 1-Acyl-sn-glycerol 3-phosphate; 3-Hydroxypropanal; 1-Acylglycerol; Acyl phosphate; Propane-1,3-diol; 1,2-Diacyl-3-beta-D-galactosyl-sn-glycerol; 3-D-Glucosyl-1,2-diacylglycerol; 2-Acyl-3-O-(beta-D-galactosyl)-sn-glycerol; 1,2-Diacyl-3-[3-(alpha-D-N-acetylneuraminyl)-beta-D-galactosyl]-sn-glycerol; 3-beta-D-Galactosyl-sn-glycerol; Digalactosyl-diacylglycerol; Acyl1-monogalactosyl-diacylglycerol; Diglucosyldiacylglycerol; Glycerophosphoglycoglycerolipid; Lipoteichoic acid; 1,2-Diacyl-3-alpha-D-glucosyl-sn-glycerol; alpha-Kojibiosyldiacylglycerol; UDP-6-sulfoquinovose; Sulfoquinovosyldiacylglycerol; Glycerophosphoglycoglycerolipid; Lipoteichoic acid; 1,2-Diacyl-3-O-[beta-D-galactosyl-(1->6)-beta-D-galactosyl]-sn-glycerol

[Modules complete in this genome]
* Acylglycerol degradation (M00098)
* Triacylglycerol biosynthesis (M00089)
* Sulfoquinovosyldiacylglycerol (SQDG) biosynthesis, glucose-1P => SQDG (M01048)

[Related pathways]
* Glycolysis / Gluconeogenesis; Fatty acid degradation; Glycerophospholipid metabolism
